Lysine degradation - Theileria orientalis
KEGG pathway tot00310
Organism: Theileria orientalis (Eukaryotes > Protists > Alveolates > Apicomplexans)
The steps and any description are KEGG's general ones. This genome's genes are matched to them by orthology.
Class: Metabolism > Amino acid metabolism

[Reactions]
  [Dihydrolipoyllysine-residue succinyltransferase] S-glutaryldihydrolipoyllysine => Glutaryl-CoA. Glutaryl-CoA + Enzyme N6-(dihydrolipoyl)lysine <=> CoA + [Dihydrolipoyllysine-residue succinyltransferase] S-glutaryldihydrolipoyllysine (R02571, EC 2.3.1.61). Catalysed by 2-oxoglutarate dehydrogenase E2 component (dihydrolipoamide succinyltransferase): TOT_010000241.
  Enzyme N6-(dihydrolipoyl)lysine => Enzyme N6-(lipoyl)lysine. Enzyme N6-(dihydrolipoyl)lysine + NAD+ <=> Enzyme N6-(lipoyl)lysine + NADH + H+ (R07618, EC 1.8.1.4). Catalysed by dihydrolipoyl dehydrogenase: TOT_030000617.
  Protein lysine => Protein N6-methyl-L-lysine. Protein lysine + S-Adenosyl-L-methionine <=> Protein N6-methyl-L-lysine + S-Adenosyl-L-homocysteine (R03875, EC 2.1.1.361). Catalysed by [histone H4]-lysine20 N-methyltransferase SETD8: TOT_010000260.
